Multi-process regulation > circadian clock system > circadian clock regulator (TIC)
Avicennia marina, MapMan bin assignment (PLAZA 5.0)

Identifier: 27.1.7
Parent bin: Multi-process regulation > circadian clock system

Genes assigned to this bin (6):
MSTRG.21555, MSTRG.4019, MSTRG.21848, MSTRG.9995, MSTRG.24745, MSTRG.18236
